Coronavirus disease - COVID-19 - Peromyscus leucopus (white-footed mouse)
KEGG pathway pleu05171
Organism: Peromyscus leucopus (white-footed mouse) (Eukaryotes > Animals > Mammals > Rodents)
The steps and any description are KEGG's general ones. This genome's genes are matched to them by orthology.
Class: Human Diseases > Infectious disease: viral

[Interactions and regulation (reference wiring, genes placed by orthology)]
* Angiotensin II activates Agtr1/114701075 [AGTR1].
* Ace2 has lost its interaction with Angiotensin (1-7).
* Angiotensin (1-7) has lost its interaction with 114691371 [MAS1].
* Cybb activates Superoxide/Hydrogen peroxide.
* Superoxide/Hydrogen peroxide activates Nfkb1/Rela.
* Nfkb1/Rela induces expression of Tnf, Il6, Il1b, Il12a/Il12b, 114708015 [MMP3], Mmp1 and 114691550 [CCL2]/114691605 [CCL2].
* Tnf activates Tnfrsf1a.
* Tnfrsf1a indirectly activates Nfkbia/Nfkbib.
* Hbegf activates Egfr.
* Adam17 activates Tnf, Hbegf and Il6r.
* RNA has lost its interaction with the complex of Rps3 group (Rps3, Rps3a, Rps4x, Rps5, Rps8, Rps9, Rps10, Rps11, Rps13, Rps14, Rps15, Rps15a, Rps17, Rps20, Rps23, Rps27a, Rps28, Rps29, Fau, 114709972 [RP-S2e], 114707047 [RP-S3Ae], 114697806 [RP-S4e], 114692972 [RP-S6e], 114696334 [RP-S6e], 114697672 [RP-S6e], 114704144 [RP-S6e], 114703632 [RP-S9e], 114695328 [RP-S11e], 114697439 [RP-S11e], 114699929 [RP-S11e], 114699721 [RP-S13e], 114695095 [RP-S14e], 114693542 [RP-S15e], 114700844 [RP-S15Ae], 114694924 [RP-S17e], 119087829 [RP-S21e], 114696800 [RP-S23e], 114684917 [RP-S24e], 114697446 [RP-S24e], 114681963 [RP-S27e], 114683302 [RP-S27e], 114703139 [RP-S27Ae], 114701062 [RP-S28e], 119087408 [RP-S28e], 114695364 [RP-S29e], 114682620 [RP-SAe], 114688325 [RP-SAe]) + Rpl3l group (Rpl3l, Rpl3, Rpl4, Rpl5, Rpl7, Rpl7a, Rpl8, Rpl9, Rpl10l, Rpl10, Rpl10a, Rpl11, Rpl12, Rpl13, Rpl13a, Rpl14, Rpl15, Rpl18a, Rpl19, Rpl22l1, Rpl22, Rpl23, Rpl23a, Rpl26, Rpl26l1, Rpl28, Rpl35, Rpl36, Rpl37, Uba52, Rplp1, 114700975 [RP-L5e], 114703583 [RP-L6e], 114697033 [RP-L7e], 114687032 [RP-L7Ae], 114708821 [RP-L8e], 114710758 [RP-L15e], 114687199 [RP-L18e], 114696132 [RP-L22e], 114703695 [RP-L22e], 114681792 [RP-L23e], 114699110 [RP-L23e], 114701145 [RP-L23e], 119086551 [RP-L23Ae], 114686541 [RP-L26e], 114690722 [RP-L27e], 114697975 [RP-L27e], 114701681 [RP-L28e], 119086659 [RP-L30e], 114705164 [RP-L31e], 114709161 [RP-L32e], 114701332 [RP-L35e], 114685850 [RP-L36e], 114690354 [RP-L37e], 114697961 [RP-L37e], 114708894 [RP-L37e], 114709470 [RP-L37Ae], 114695630 [RP-L38e], 114690378 [RP-L39e]).
* Il6 activates Il6r.
* Il6r activates Il6st.
* Il6st activates Jak1.
* Jak1 activates Stat3.
* Stat3 activates Nfkb1/Rela.
* Il6 activates the complex of Il6r + Il6st.
* The complex of Il6r + Il6st activates Jak1.
* Fcgr2a activates Syk.
* Fcgr2a indirectly activates Mapk1 group (Mapk1, Mapk3, Mapk12, Mapk11, Mapk13, Mapk14, 114710523 [ERK]).
* Syk activates Pik3cd group (Pik3cd, Pik3cb, Pik3ca, Pik3r2, Pik3r1, Pik3r3) and Plcg1/Plcg2.
* Plcg1/Plcg2 activates Diacylglycerol.
* Diacylglycerol activates Prkca/Prkcb/Prkcg.
* Tlr2/Tlr4 activates Myd88.
* Myd88 activates Irak1/Irak4.
* Irak1/Irak4 activates Traf6.
* Traf6 activates the complex of Map3k7 + Tab2.
* Tlr7/Tlr8 activates Irak1/Irak4.
* Tlr3 activates Traf3/114697589 [TRAF3].
* Traf3/114697589 [TRAF3] activates the complex of Ikbke + Tbk1.
* The complex of Ikbke + Tbk1 activates Irf3 by phosphorylation.
* Irf3 induces expression of 114685140 [IFNA] group (114685140 [IFNA], 114685141 [IFNA], 114685144 [IFNA], 114685147 [IFNA], 114685149 [IFNA], 114685150 [IFNA], 114685151 [IFNA], 114685152 [IFNA], 114685154 [IFNA], 114685155 [IFNA], 114688453 [IFNA], 114688454 [IFNA], 114688456 [IFNA], 114688459 [IFNA], 114688460 [IFNA], 114688461 [IFNA], 114688462 [IFNA], 114688463 [IFNA], 114689321 [IFNA], 114689322 [IFNA], 114698348 [IFNA], 119087415 [IFNA], 119087496 [IFNA]) and Ifnb1.
* Map3k7 indirectly activates Mapk9/Mapk10/Mapk8.
* Map3k7 activates Chuk/Ikbkb/Ikbkg by phosphorylation.
* Mapk9/Mapk10/Mapk8 activates Jun/Fos by phosphorylation.
* Chuk/Ikbkb/Ikbkg phosphorylates Nfkbib/Nfkbia.
* Nfkb1/Rela induces expression of Nlrp3.
* Isg15 binds Ifih1.
* Ifih1 activates Mavs.
* Mavs activates Traf3/114697589 [TRAF3].
* Rigi activates Mavs.
* Casp1 activates Il1b.
* Isg15 binds Irf3.
* Cgas activates Cyclic GMP-AMP.
* Cyclic GMP-AMP activates Sting1.
* Sting1 binds Tbk1.
* Tbk1 activates Irf3.
* Ifnar1/Ifnar2 binds Jak1/Tyk2.
* Jak1/Tyk2 activates Stat1 and Stat2 by phosphorylation.
* Stat2 binds Irf9.
* Irf9 induces expression of Adar, Oas3 group (Oas3, Oas2, 114681897 [OAS], 114681904 [OAS], 114681905 [OAS], 114699623 [OAS]), 114685662 [MX]/114700347 [MX] and Eif2ak2.
* Stat1 binds Irf9.
* C1qa group (C1qa, C1qb, C1qc, C1r, C1s) activates C2 and 114705860 [C4].
* Cfb activates C3.
* C3 activates C3ar1.
* C5 activates C5 group (C5, C6, C7, C8a, C8b, C8g, C9) and C5ar1.
* C5ar1 indirectly activates Selp and Vwf.
* C6 group (C6, C7, C8a, C8b, C8g, C9) activates C5 group.
* Mbl2/114681468 [MBL]/114695926 [MBL] activates Masp1/Masp2.
* Masp1/Masp2 activates Masp1 and F2.
* Masp1 activates Cfd.
* Cfd activates C3.
* F2 activates F13a1/F13b.

[Genes]
* Pik3cd (114684032): LOW QUALITY PROTEIN: phosphatidylinositol 4,5-bisphosphate 3-kinase catalytic subunit delta isoform [K00922; EC 2.7.1.153]
* Pik3cb (114693559): phosphatidylinositol 4,5-bisphosphate 3-kinase catalytic subunit beta isoform [K00922; EC 2.7.1.153]
* Pik3ca (114695335): phosphatidylinositol 4,5-bisphosphate 3-kinase catalytic subunit alpha isoform [K00922; EC 2.7.1.153]
* Plcg1 (114692579): 1-phosphatidylinositol 4,5-bisphosphate phosphodiesterase gamma-1 [K01116; EC 3.1.4.11]
* 114690399: LOW QUALITY PROTEIN: angiotensin-converting enzyme [K01283; EC 3.4.15.1]
* 114690491: angiotensin-converting enzyme-like protein Ace3 [K01283; EC 3.4.15.1]
* F2 (114699696): prothrombin [K01313; EC 3.4.21.5]
* C1r (114708807): complement C1r subcomponent isoform X1 [K01330; EC 3.4.21.41]
* C1s (114708804): complement C1s subcomponent [K01331; EC 3.4.21.42]
* C2 (114705865): complement C2 [K01332; EC 3.4.21.43]
* Cfd (114684101): complement factor D [K01334; EC 3.4.21.46]
* Cfb (114705866): complement factor B [K01335; EC 3.4.21.47]
* Casp1 (114686853): caspase-1 [K01370; EC 3.4.22.36]
* Mmp1 (114708012): interstitial collagenase [K01388; EC 3.4.24.7]
* 114708015: matrix metalloproteinase-3 (stromelysin 1, progelatinase) [K01394; EC 3.4.24.17]
* Nfkb1 (114683205): nuclear factor NF-kappa-B p105 subunit [K02580]
* Nfkbib (114684706): NF-kappa-B inhibitor beta [K02581]
* Pik3r2 (114688966): phosphatidylinositol 3-kinase regulatory subunit beta isoform X1 [K02649]
* Pik3r1 (114703850): phosphatidylinositol 3-kinase regulatory subunit alpha isoform X1 [K02649]
* Pik3r3 (114706924): phosphatidylinositol 3-kinase regulatory subunit gamma isoform X1 [K02649]
* Prkca (114690439): protein kinase C alpha type [K02677; EC 2.7.11.13]
* Rpl10a (114706132): large subunit ribosomal protein L10Ae [K02865]
* Rpl10l (114684735): large subunit ribosomal protein L10e [K02866]
* Rpl10 (114706191): large subunit ribosomal protein L10e [K02866]
* Rpl11 (114697226): large subunit ribosomal protein L11e [K02868]
* Rpl12 (114703823): large subunit ribosomal protein L12e [K02870]
* Rpl13a (114687169): large subunit ribosomal protein L13Ae [K02872]
* Rpl13 (114700987): large subunit ribosomal protein L13e [K02873]
* Rpl14 (114681273): large subunit ribosomal protein L14e [K02875]
* Rpl15 (114697424): large subunit ribosomal protein L15e [K02877]
* 114710758: large subunit ribosomal protein L15e [K02877]
* Rpl18a (114687948): large subunit ribosomal protein L18Ae [K02882]
* 114687199: 60S ribosomal protein L18-like [K02883]
* Rpl19 (114706972): large subunit ribosomal protein L19e [K02885]
* 114696132: large subunit ribosomal protein L22e [K02891]
* Rpl22l1 (114697561): large subunit ribosomal protein L22e [K02891]
* Rpl22 (114702611): large subunit ribosomal protein L22e [K02891]
* 114703695: large subunit ribosomal protein L22e [K02891]
* Rpl23a (114691493): large subunit ribosomal protein L23Ae [K02893]
* 119086551: large subunit ribosomal protein L23Ae [K02893]
* 114681792: 60S ribosomal protein L23-like [K02894]
* Rpl23 (114692968): 60S ribosomal protein L23 [K02894]
* 114699110: 60S ribosomal protein L23-like [K02894]
* 114701145: LOW QUALITY PROTEIN: 60S ribosomal protein L23-like [K02894]
* 114686541: large subunit ribosomal protein L26e [K02898]
* Rpl26 (114693147): large subunit ribosomal protein L26e [K02898]
* Rpl26l1 (114709471): large subunit ribosomal protein L26e [K02898]
* 114690722: 60S ribosomal protein L27-like [K02901]
* 114697975: 60S ribosomal protein L27-like [K02901]
* Rpl28 (114687715): large subunit ribosomal protein L28e [K02903]
* 114701681: large subunit ribosomal protein L28e [K02903]
* 119086659: 60S ribosomal protein L30-like [K02908]
* 114705164: 60S ribosomal protein L31-like [K02910]
* 114709161: 60S ribosomal protein L32-like [K02912]
* Rpl35 (114682777): large subunit ribosomal protein L35e [K02918]
* 114701332: large subunit ribosomal protein L35e [K02918]
* Rpl36 (114685087): 60S ribosomal protein L36 [K02920]
* 114685850: 60S ribosomal protein L36-like [K02920]
* 114709470: 60S ribosomal protein L37a-like [K02921]
* 114690354: 60S ribosomal protein L37-like [K02922]
* Rpl37 (114697337): 60S ribosomal protein L37 [K02922]
* 114697961: 60S ribosomal protein L37-like [K02922]
* 114708894: 60S ribosomal protein L37-like [K02922]
* 114695630: 60S ribosomal protein L38-like [K02923]
* 114690378: putative 60S ribosomal protein L39-like 5 [K02924]
* Rpl3l (114680799): large subunit ribosomal protein L3e [K02925]
* Rpl3 (114694278): large subunit ribosomal protein L3e [K02925]
* Uba52 (114682888): ubiquitin-60S ribosomal protein L40 [K02927]
* Rpl4 (114691515): large subunit ribosomal protein L4e [K02930]
* Rpl5 (114691826): large subunit ribosomal protein L5e [K02932]
* 114700975: large subunit ribosomal protein L5e [K02932]
* 114703583: LOW QUALITY PROTEIN: 60S ribosomal protein L6-like [K02934]
* Rpl7a (114684231): large subunit ribosomal protein L7Ae [K02936]
* 114687032: large subunit ribosomal protein L7Ae [K02936]
* Rpl7 (114690119): large subunit ribosomal protein L7e [K02937]
* 114697033: large subunit ribosomal protein L7e [K02937]
* Rpl8 (114694204): large subunit ribosomal protein L8e [K02938]
* 114708821: large subunit ribosomal protein L8e [K02938]
* Rpl9 (114702018): large subunit ribosomal protein L9e [K02940]
* Rplp1 (114692013): 60S acidic ribosomal protein P1 [K02942]
* Rps10 (114706107): small subunit ribosomal protein S10e [K02947]
* Rps11 (114687183): 40S ribosomal protein S11 [K02949]
* 114695328: 40S ribosomal protein S11-like [K02949]
* 114697439: 40S ribosomal protein S11-like [K02949]
* 114699929: LOW QUALITY PROTEIN: 40S ribosomal protein S11-like [K02949]
* 114699721: small subunit ribosomal protein S13e [K02953]
* Rps13 (114703709): small subunit ribosomal protein S13e [K02953]
* 114695095: 40S ribosomal protein S14-like [K02955]
* Rps14 (114707392): 40S ribosomal protein S14 [K02955]
* Rps15a (114692137): 40S ribosomal protein S15a [K02957]
* 114700844: 40S ribosomal protein S15a-like [K02957]
* Rps15 (114684097): small subunit ribosomal protein S15e [K02958]
* 114693542: small subunit ribosomal protein S15e [K02958]
* 114694924: small subunit ribosomal protein S17e [K02962]
* Rps17 (114696206): small subunit ribosomal protein S17e [K02962]
* Rps20 (114710223): small subunit ribosomal protein S20e [K02969]
* 119087829: 40S ribosomal protein S21-like [K02971]
* 114696800: small subunit ribosomal protein S23e [K02973]
* Rps23 (114708047): small subunit ribosomal protein S23e [K02973]
* 114684917: 40S ribosomal protein S24-like [K02974]
* 114697446: LOW QUALITY PROTEIN: 40S ribosomal protein S24-like [K02974]
* 114703139: ubiquitin-like [K02977]
* Rps27a (114708319): ubiquitin-40S ribosomal protein S27a [K02977]
* 114681963: 40S ribosomal protein S27-like [K02978]
* 114683302: 40S ribosomal protein S27-like [K02978]
* Rps28 (114685318): 40S ribosomal protein S28 [K02979]
* 114701062: 40S ribosomal protein S28-like [K02979]
* 119087408: LOW QUALITY PROTEIN: 40S ribosomal protein S28-like [K02979]
* Rps29 (114684352): 40S ribosomal protein S29 [K02980]
* 114695364: 40S ribosomal protein S29-like [K02980]
* 114709972: 40S ribosomal protein S2-like [K02981]
* Fau (114682083): small subunit ribosomal protein S30e [K02983]
* Rps3a (114684201): small subunit ribosomal protein S3Ae [K02984]
* 114707047: small subunit ribosomal protein S3Ae [K02984]
* Rps3 (114698701): 40S ribosomal protein S3 [K02985]
* 114697806: 40S ribosomal protein S4, X isoform-like [K02987]
* Rps4x (114708649): 40S ribosomal protein S4, X isoform [K02987]
* Rps5 (114703893): small subunit ribosomal protein S5e [K02989]
* 114692972: small subunit ribosomal protein S6e [K02991]
* 114696334: small subunit ribosomal protein S6e [K02991]
* 114697672: small subunit ribosomal protein S6e [K02991]
* 114704144: small subunit ribosomal protein S6e [K02991]
* Rps8 (114709374): small subunit ribosomal protein S8e [K02995]
* Rps9 (114688436): small subunit ribosomal protein S9e [K02997]
* 114703632: small subunit ribosomal protein S9e [K02997]
* 114682620: 40S ribosomal protein SA-like [K02998]
* 114688325: 40S ribosomal protein SA-like [K02998]
* Tnf (114705817): tumor necrosis factor [K03156]
* Tnfrsf1a (114708799): LOW QUALITY PROTEIN: tumor necrosis factor receptor superfamily member 1A [K03158]
* 114697589: TNF receptor-associated factor 3 [K03174]
* Traf3 (114703073): TNF receptor-associated factor 3 isoform X1 [K03174]
* Traf6 (114710754): TNF receptor-associated factor 6 [K03175; EC 2.3.2.27]
* Vwf (114708777): LOW QUALITY PROTEIN: von Willebrand factor [K03900]
* Fga (114682941): fibrinogen alpha chain [K03903]
* Fgb (114682942): fibrinogen beta chain [K03904]
* Fgg (114682943): fibrinogen gamma chain [K03905]
* F13b (114707206): coagulation factor XIII B polypeptide [K03906]
* F13a1 (114702221): coagulation factor XIII A1 polypeptide [K03917; EC 2.3.2.13]
* C1qa (114697210): complement C1q subcomponent subunit A [K03986]
* C1qb (114697212): complement C1q subcomponent subunit B [K03987]
* C1qc (114697211): complement C1q subcomponent subunit C [K03988]
* 114705860: complement C4 [K03989]
* C3 (114686534): complement C3 isoform X1 [K03990]
* 114681468: mannose-binding lectin [K03991]
* 114695926: mannose-binding lectin [K03991]
* Mbl2 (114710909): mannose-binding protein C [K03991]
* Masp1 (114697103): mannan-binding lectin serine protease 1 isoform X1 [K03992; EC 3.4.21.-]
* Masp2 (114709641): mannan-binding lectin serine protease 2 isoform X3 [K03993; EC 3.4.21.104]
* C5 (114704700): complement C5 [K03994]
* C6 (114697334): complement component C6 [K03995]
* C7 (114697336): LOW QUALITY PROTEIN: complement component C7 [K03996]
* C8a (114705811): LOW QUALITY PROTEIN: complement component C8 alpha chain [K03997]
* C8b (114705806): complement component C8 beta chain [K03998]
* C8g (114692793): complement component C8 gamma chain isoform X1 [K03999]
* C9 (114697344): complement component C9 [K04000]
* C3ar1 (114683503): LOW QUALITY PROTEIN: C3a anaphylatoxin chemotactic receptor [K04009]
* C5ar1 (114681439): C5a anaphylatoxin chemotactic receptor 1 [K04010]
* Agtr1 (114686251): type-1 angiotensin II receptor [K04166]
* 114701075: angiotensin II receptor type 1 [K04166]
* 114691371: proto-oncogene Mas [K04303]
* Egfr (114705532): epidermal growth factor receptor isoform X1 [K04361; EC 2.7.10.1]
* Mapk1 (114682732): mitogen-activated protein kinase 1 [K04371; EC 2.7.11.24]
* Mapk3 (114704332): mitogen-activated protein kinase 3 [K04371; EC 2.7.11.24]
* 114710523: mitogen-activated protein kinase 1-like [K04371; EC 2.7.11.24]
* Fos (114698038): proto-oncogene c-Fos [K04379]
* Tab2 (114686371): TGF-beta-activated kinase 1 and MAP3K7-binding protein 2 [K04404]
* Map3k7 (114695419): mitogen-activated protein kinase kinase kinase 7 isoform X1 [K04427; EC 2.7.11.25]
* Mapk9 (114681520): mitogen-activated protein kinase 9 isoform X1 [K04440; EC 2.7.11.24]
* Mapk10 (114691777): mitogen-activated protein kinase 10 isoform X1 [K04440; EC 2.7.11.24]
* Mapk8 (114699348): mitogen-activated protein kinase 8 isoform X1 [K04440; EC 2.7.11.24]
* Mapk12 (114693019): mitogen-activated protein kinase 12 [K04441; EC 2.7.11.24]
* Mapk11 (114693020): mitogen-activated protein kinase 11 isoform X5 [K04441; EC 2.7.11.24]
* Mapk13 (114706162): mitogen-activated protein kinase 13 [K04441; EC 2.7.11.24]
* Mapk14 (114706165): mitogen-activated protein kinase 14 isoform X1 [K04441; EC 2.7.11.24]
* Jun (114693768): transcription factor AP-1 [K04448]
* Chuk (114706431): inhibitor of nuclear factor kappa-B kinase subunit alpha isoform X1 [K04467; EC 2.7.11.10]
* Il1b (114709520): interleukin-1 beta [K04519]
* Stat3 (114682786): signal transducer and activator of transcription 3 isoform X1 [K04692]
* Irf9 (114708668): interferon regulatory factor 9 isoform X1 [K04693]
* Myd88 (114682503): myeloid differentiation primary response protein MyD88 [K04729]
* Irak1 (114706205): interleukin-1 receptor-associated kinase 1 isoform X3 [K04730; EC 2.7.11.1]
* Irak4 (114693067): interleukin-1 receptor-associated kinase 4 [K04733; EC 2.7.11.1]
* Nfkbia (114693378): NF-kappa-B inhibitor alpha [K04734]
* Rela (114682099): transcription factor p65 [K04735]
* Il6r (114707920): LOW QUALITY PROTEIN: interleukin-6 receptor subunit alpha [K05055]
* Il6st (114703579): LOW QUALITY PROTEIN: interleukin-6 receptor subunit beta [K05060]
* Ifnar1 (114698435): interferon alpha/beta receptor 1 isoform X1 [K05130]
* Ifnar2 (114698437): LOW QUALITY PROTEIN: interferon alpha/beta receptor 2 [K05131]
* Tlr3 (114701168): toll-like receptor 3 isoform X2 [K05401]
* Tlr7 (114702940): toll-like receptor 7 [K05404]
* Il6 (114689756): interleukin-6 [K05405]
* Il12a (114691738): interleukin-12 subunit alpha [K05406]
* Tbk1 (114693293): serine/threonine-protein kinase TBK1 [K05410; EC 2.7.11.10]
* Irf3 (114687156): interferon regulatory factor 3 isoform X1 [K05411]
* 114685140: interferon alpha-12-like [K05414]
* 114685141: interferon alpha-12-like [K05414]
* 114685144: interferon alpha-12-like [K05414]
* 114685147: interferon alpha-12-like [K05414]
* 114685149: interferon alpha-12-like [K05414]
* 114685150: interferon alpha-12-like [K05414]
* 114685151: interferon alpha-12-like [K05414]
* 114685152: interferon alpha-12-like [K05414]
* 114685154: interferon alpha-12-like [K05414]
* 114685155: interferon alpha-12-like [K05414]
* 114688453: interferon alpha-12-like [K05414]
* 114688454: interferon alpha-12-like [K05414]
* 114688456: interferon alpha-12-like [K05414]
* 114688459: interferon alpha-13-like [K05414]
* 114688460: interferon alpha-12-like [K05414]
* 114688461: interferon alpha-12-like [K05414]
* 114688462: interferon alpha-12-like [K05414]
* 114688463: interferon alpha-12-like [K05414]
* 114689321: interferon alpha-13-like [K05414]
* 114689322: interferon alpha-12-like [K05414]
* 114698348: interferon alpha-3-like [K05414]
* 119087415: interferon alpha-3-like [K05414]
* 119087496: interferon alpha-3-like [K05414]
* Ifnb1 (114685139): interferon beta [K05415]
* Csf3 (114706899): granulocyte colony-stimulating factor [K05423]
* Il12b (114689882): interleukin-12 subunit beta [K05425]
* Csf2 (114700391): granulocyte-macrophage colony-stimulating factor [K05427]
* Il2 (114707177): interleukin-2 [K05429]
* Syk (114689480): tyrosine-protein kinase SYK isoform X1 [K05855; EC 2.7.10.2]
* Plcg2 (114697457): 1-phosphatidylinositol 4,5-bisphosphate phosphodiesterase gamma-2 [K05859; EC 3.1.4.11]
* Adam17 (114698857): disintegrin and metalloproteinase domain-containing protein 17 isoform X1 [K06059; EC 3.4.24.86]
* Fcgr2a (119086087): low affinity immunoglobulin gamma Fc region receptor II-a isoform X1 [K06472]
* Selp (114690001): selectin, platelet [K06496]
* Nrp1 (114705769): neuropilin-1 isoform X1 [K06724]
* Ikbkb (114705738): inhibitor of nuclear factor kappa-B kinase subunit beta isoform X1 [K07209; EC 2.7.11.10]
* Ikbkg (114706175): NF-kappa-B essential modulator isoform X1 [K07210]
* Ikbke (114698057): inhibitor of nuclear factor kappa-B kinase subunit epsilon isoform X2 [K07211; EC 2.7.11.10]
* Hbegf (114705134): proheparin-binding EGF-like growth factor [K08523]
* Tmprss2 (114685664): transmembrane protease serine 2 isoform X1 [K09633; EC 3.4.21.122]
* Ace2 (114705723): angiotensin-converting enzyme 2 [K09708; EC 3.4.17.23]
* Tlr2 (114710188): toll-like receptor 2 [K10159]
* Tlr4 (114705782): toll-like receptor 4 isoform X2 [K10160]
* Tlr8 (114702951): toll-like receptor 8 [K10170]
* Jak1 (114693732): LOW QUALITY PROTEIN: tyrosine-protein kinase JAK1 [K11217; EC 2.7.10.2]
* Tyk2 (114695212): non-receptor tyrosine-protein kinase TYK2 isoform X1 [K11219; EC 2.7.10.2]
* Stat1 (114705035): signal transducer and activator of transcription 1-alpha/beta [K11220]
* Stat2 (114681747): signal transducer and activator of transcription 2 [K11221]
* Isg15 (114708271): ubiquitin-like protein ISG15 [K12159]
* Rigi (114703265): antiviral innate immune response receptor RIG-I isoform X1 [K12646; EC 5.6.2.6]
* Ifih1 (114690408): interferon-induced helicase C domain-containing protein 1 [K12647; EC 5.6.2.6]
* Mavs (114699515): LOW QUALITY PROTEIN: mitochondrial antiviral-signaling protein [K12648]
* Sting1 (114705142): stimulator of interferon genes protein [K12654]
* Cxcl10 (114701754): C-X-C motif chemokine 10 [K12671]
* Nlrp3 (114683009): NACHT, LRR and PYD domains-containing protein 3 isoform X1 [K12800]
* Adar (114707958): double-stranded RNA-specific adenosine deaminase isoform X1 [K12968; EC 3.5.4.37]
* 114681897: 2'-5'-oligoadenylate synthase 1A-like [K14216; EC 2.7.7.84]
* 114681904: 2'-5'-oligoadenylate synthase 1A-like [K14216; EC 2.7.7.84]
* 114681905: 2'-5'-oligoadenylate synthase 1A-like [K14216; EC 2.7.7.84]
* 114699623: 2'-5'-oligoadenylate synthase 1A-like [K14216; EC 2.7.7.84]
* Oas3 (114699624): 2'-5'-oligoadenylate synthase 3 isoform X1 [K14216; EC 2.7.7.84]
* Oas2 (114699625): 2'-5'-oligoadenylate synthase 2 isoform X1 [K14216; EC 2.7.7.84]
* 114691550: C-C motif chemokine 2-like [K14624]
* 114691605: C-C motif chemokine 12-like [K14624]
* 114685662: interferon-induced GTP-binding protein Mx [K14754]
* 114700347: interferon-induced GTP-binding protein Mx [K14754]
* Eif2ak2 (114695816): interferon-induced, double-stranded RNA-activated protein kinase [K16195; EC 2.7.11.1]
* Cgas (114686791): cyclic GMP-AMP synthase [K17834; EC 2.7.7.86]
* Prkcb (114692203): protein kinase C beta type isoform X1 [K19662; EC 2.7.11.13]
* Prkcg (114687523): protein kinase C gamma type [K19663; EC 2.7.11.13]
* Cybb (114701319): NADPH oxidase 2 [K21421; EC 1.-.-.-]
